Phospholipid metabolism in Nocardioides psychrotolerans

Class: Lipid metabolism. Proteins placed by automatic annotation (unreviewed entries).

Other members. Genes: SAMN05216561_110126 (A0A1I3JGT5), SAMN05216561_12437 (A0A1I3QC09)
